# Butanoate metabolism - Alistipes dispar
KEGG pathway ada00650
Organism: Alistipes dispar (Prokaryotes > Bacteria > Bacteroidota > Alistipes)
Genes are placed on KEGG's reference pathway by orthology. The organism may not use every step.
Class: Metabolism > Carbohydrate metabolism

## Reactions
* L-Glutamate => 4-Aminobutanoate. L-Glutamate <=> 4-Aminobutanoate + CO2 (R00261, EC 4.1.1.15). Catalysed by glutamate decarboxylase: A5CPEGH6_20260.
* Propan-2-ol <=> Acetone. Propan-2-ol + NAD+ <=> Acetone + NADH + H+ (R10703, EC 1.1.1.-). Catalysed by alcohol dehydrogenase: A5CPEGH6_23200.
* Succinate <=> Fumarate. Quinone + Succinate <=> Hydroquinone + Fumarate (R02164, EC 1.3.5.1). Catalysed by succinate dehydrogenase flavoprotein subunit: A5CPEGH6_16960; succinate dehydrogenase iron-sulfur subunit: A5CPEGH6_16950; succinate dehydrogenase cytochrome b subunit: A5CPEGH6_16970.
* Pyruvate => Acetyl-CoA. Acetyl-CoA + Formate <=> CoA + Pyruvate (R00212, EC 2.3.1.54). Catalysed by formate C-acetyltransferase: A5CPEGH6_09740.
* Pyruvate => Acetyl-CoA. 2 Reduced ferredoxin + Acetyl-CoA + CO2 + 2 H+ <=> 2 Oxidized ferredoxin + Pyruvate + CoA (R01196, EC 1.2.7.1, 1.2.7.11). Catalysed by 2-oxoglutarate/2-oxoacid ferredoxin oxidoreductase subunit alpha: A5CPEGH6_04610, A5CPEGH6_23880; 2-oxoglutarate/2-oxoacid ferredoxin oxidoreductase subunit beta: A5CPEGH6_04620, A5CPEGH6_23870; pyruvate-ferredoxin/flavodoxin oxidoreductase: A5CPEGH6_05630.
* Butanoyl-CoA <=> Butanoylphosphate. Butanoyl-CoA + Orthophosphate <=> CoA + Butanoylphosphate (R01174, EC 2.3.1.19). Catalysed by phosphate butyryltransferase: ptb1 (A5CPEGH6_05320).
* Butanoic acid <=> Butanoylphosphate. ATP + Butanoic acid <=> ADP + Butanoylphosphate (R01688, EC 2.7.2.7). Catalysed by butyrate kinase: buk2 (A5CPEGH6_05330).
* Glutaconyl-1-CoA => Crotonoyl-CoA. Glutaconyl-1-CoA <=> Crotonoyl-CoA + CO2 (R03028, EC 1.3.8.6, 7.2.4.5). Catalysed by carboxybiotin decarboxylase: A5CPEGH6_10100, A5CPEGH6_20340; glutaconyl-CoA/methylmalonyl-CoA decarboxylase subunit gamma: A5CPEGH6_20330.
